# Vesicle trafficking > post-Golgi trafficking > vesicle tethering > RAB5-RAB7-dependent pathway > RAB5 plant-specific effector (PUF2)

Organism: Oryza sativa ssp. japonica
Source: MapMan bin assignment (PLAZA 5.0)

Genes assigned to this bin (1):
- LOC4347872 (uncharacterized protein At3g49055)

Identifier: 22.3.4.5.4
Parent bin: Vesicle trafficking > post-Golgi trafficking > vesicle tethering > RAB5-RAB7-dependent pathway
